Focal adhesion - Python bivittatus (Burmese python)
KEGG pathway pbi04510
Organism: Python bivittatus (Burmese python) (Eukaryotes > Animals > Reptiles > Squamata)
Genes are placed on KEGG's reference pathway by orthology. The organism may not use every step.
Class: Cellular Processes > Cellular community - eukaryotes

Interactions and regulation (reference wiring, genes placed by orthology)
* Key: -> activation, -| inhibition, => induced expression, =| repressed expression, --- binding, -+- dissociation, ..> indirect effect, -/- lost interaction, ... state change.
* VWF group (VWF, THBS1, THBS3, THBS4, THBS2, COMP, LAMC1, LAMB1, LAMA2, LAMA1, FN1, COL1A2, COL1A1, COL2A1, COL4A1, COL4A2, COL4A3, COL4A4, COL4A6, COL4A5, COL6A1, COL6A3, COL9A2, COL9A1, LAMA3, LAMA4, LAMB3, LAMB4, LAMC2, LAMC3, CHAD, RELN, SPP1, VTN, TNXB, TNC, TNR, TNN, IBSP, 103053334 [COL6A], 103063208 [LAMB2], 103058559 [TN]) -> the complex of ITGB1 group (ITGB1, ITGB3, ITGB4, ITGB5, ITGB6, ITGB7, ITGB8) + ITGA2B group (ITGA2B, ITGA1, ITGA2, ITGA3, ITGA4, ITGA5, ITGA6, ITGAV, ITGA7, ITGA9, ITGA10, ITGA11, 103063978 [ITGA9])
* FLNA/FLNB --- the complex of ITGB1 group + ITGA2B group
* ZYX --- ACTN1/ACTN4; ACTB/ACTG1
* ACTN1/ACTN4 --- the complex of ITGB1 group + ITGA2B group
* VASP --- the complex of ITGB1 group + ITGA2B group; ACTB/ACTG1
* EMP2 --- ITGB1 group
* ITGB1 group --- CAV1/103065936 [CAV3]; PRKCA group (PRKCA, PRKCB, PRKCG, 103067105 [PRKCB])
* ITGB1 group -> SRC; PTK2
* CAV1/103065936 [CAV3] -> FYN
* FYN -> SHC1 group (SHC1, SHC2, SHC3, SHC4) (phosphorylation)
* SHC1 group -> GRB2
* GRB2 -> SOS2/SOS1
* SOS2/SOS1 -> HRAS
* HRAS -> PIK3CB group (PIK3CB, PIK3CA, PIK3CD, PIK3R2, PIK3R3, PIK3R1, 103063682 [PIK3CA_B_D]); RAF1
* PIK3CB group is linked to ILK, PDPK1, AKT2/AKT3/AKT1 and VAV2/VAV1 via Phosphatidylinositol-3,4,5-trisphosphate
* PDPK1 phosphorylates AKT2/AKT3/AKT1
* AKT2/AKT3/AKT1 -| GSK3B (phosphorylation)
* GSK3B -| CTNNB1 (phosphorylation)
* CTNNB1 => CCND1/CCND3
* ILK --- PXN
* ILK phosphorylates AKT2/AKT3/AKT1
* PXN --- the complex of ITGB1 group + ITGA2B group; VCL; PARVG/PARVA/PARVB
* PXN ..> ACTB/ACTG1
* PARVG/PARVA/PARVB --- the complex of ITGB1 group + ITGA2B group; ILK; ACTB/ACTG1
* VCL --- ACTN1/ACTN4; TLN2/TLN1; ACTB/ACTG1
* TLN2/TLN1 --- the complex of ITGB1 group + ITGA2B group
* VAV2/VAV1 -> RAC1/RAC2/RAC3
* RAC1/RAC2/RAC3 -> PAK2 group (PAK2, PAK3, PAK4, PAK5, PAK6)
* RAC1/RAC2/RAC3 ..> MAPK10/MAPK9/103060996 [JNK] (phosphorylation)
* RAC1/RAC2/RAC3 -> ACTB/ACTG1 (indirect effect)
* PAK2 group phosphorylates RAF1 and MAP2K1
* PAK2 group -| MYLK3/MYLK/MYLK4 (phosphorylation)
* MYLK3/MYLK/MYLK4 -> MYL2 group (MYL2, MYL5, MYL7, MYL9, MYL10, MYL11, 103060959 [MYL12]) (phosphorylation)
* MYL2 group -> ACTB/ACTG1
* RAF1 phosphorylates MAP2K1
* RAF1 -| BAD (phosphorylation)
* MAP2K1 phosphorylates MAPK1/MAPK3
* MAP2K1 -| BAD (phosphorylation)
* MAPK1/MAPK3 phosphorylates ELK1 and BCL2
* ELK1 => CCND1/CCND3; BIRC2/XIAP
* MAPK10/MAPK9/103060996 [JNK] phosphorylates JUN
* JUN => CCND1/CCND3
* PRKCA group -> PTK2 (phosphorylation)
* PTK2 -> PIK3CB group; GRB2
* PTK2 phosphorylates SRC, RASGRF1 and BCAR1
* PTK2 -> SHC1 group; PXN (phosphorylation)
* PTK2 ..> CAPN2
* RASGRF1 -> RHOA/103048136 [RHOA]
* RHOA/103048136 [RHOA] -> DIAPH1; ROCK1; PIP5K1B group (PIP5K1B, PIP5K1A, PIP5K1C, 103056181 [PIP5K])
* ROCK1 phosphorylates MYL2 group
* ROCK1 -| PPP1CC group (PPP1CC, PPP1CA, PPP1CB, PPP1R12A, PPP1R12B, PPP1R12C) (phosphorylation)
* PPP1CC group -| MYL2 group (dephosphorylation)
* DIAPH1 ..> ACTB/ACTG1
* PIP5K1B group is linked to VCL and ACTB/ACTG1 via 1-Phosphatidyl-D-myo-inositol 4,5-bisphosphate
* SRC phosphorylates ARHGAP35/ARHGAP5
* ARHGAP35/ARHGAP5 -| RHOA/103048136 [RHOA]
* CAPN2 -| TLN2/TLN1
* BCAR1 -> CRKL/103061256 [CRK]
* CRKL/103061256 [CRK] -> 103050939 [DOCK1]; RAPGEF1; PXN
* RAPGEF1 -> RAP1A/RAP1B
* RAP1A/RAP1B -> MAPK10/MAPK9/103060996 [JNK]; BRAF
* BRAF phosphorylates MAP2K1
* 103050939 [DOCK1] -> RAC1/RAC2/RAC3
* PTEN -| PTK2 (dephosphorylation)
* PTEN -| Phosphatidylinositol-3,4,5-trisphosphate (dephosphorylation)
* Phosphatidylinositol-3,4,5-trisphosphate -> ILK; PDPK1; AKT2/AKT3/AKT1
* CDC42 -> PAK2 group
* CDC42 -> ACTB/ACTG1; RAC1/RAC2/RAC3 (indirect effect)
* EGF group (EGF, PDGFA, PDGFB, VEGFA, VEGFB, PGF, VEGFC, VEGFD, PDGFC, PDGFD, IGF1, HGF, 103050803 [PGF]) -> EGFR group (EGFR, PDGFRA, IGF1R, PDGFRB, FLT1, FLT4, KDR, MET, 103057723 [FLT1])
* EGFR group -> SHC1 group; PTK2; PIK3CB group
* EMP1 --- EGFR group

Genes
* PIP5K1B (103050893): phosphatidylinositol 4-phosphate 5-kinase type-1 beta [K00889; EC 2.7.1.68]
* 103056181: phosphatidylinositol 4-phosphate 5-kinase type-1 beta [K00889; EC 2.7.1.68]
* PIP5K1A (103059441): putative PIP5K1A and PSMD4-like protein [K00889; EC 2.7.1.68]
* PIP5K1C (103062829): phosphatidylinositol 4-phosphate 5-kinase type-1 gamma [K00889; EC 2.7.1.68]
* MYLK3 (103059391): myosin light chain kinase 3 [K00907; EC 2.7.11.18]
* MYLK (103060340): myosin light chain kinase, smooth muscle isoform X1 [K00907; EC 2.7.11.18]
* MYLK4 (112540892): LOW QUALITY PROTEIN: myosin light chain kinase 2, skeletal/cardiac muscle-like [K00907; EC 2.7.11.18]
* PIK3CB (103049546): phosphatidylinositol 4,5-bisphosphate 3-kinase catalytic subunit beta isoform [K00922; EC 2.7.1.153]
* PIK3CA (103050043): phosphatidylinositol 4,5-bisphosphate 3-kinase catalytic subunit alpha isoform [K00922; EC 2.7.1.153]
* PIK3CD (103061550): phosphatidylinositol 4,5-bisphosphate 3-kinase catalytic subunit delta isoform [K00922; EC 2.7.1.153]
* 103063682: phosphatidylinositol 4,5-bisphosphate 3-kinase catalytic subunit alpha isoform-like isoform X1 [K00922; EC 2.7.1.153]
* PTEN (103059990): phosphatidylinositol 3,4,5-trisphosphate 3-phosphatase and dual-specificity protein phosphatase PTEN [K01110; EC 3.1.3.16, 3.1.3.48, 3.1.3.67]
* CTNNB1 (103061673): catenin beta 1 [K02105]
* BAD (103066611): bcl2-associated agonist of cell death [K02158]
* BCL2 (103059077): apoptosis regulator Bcl-2 isoform X1 [K02161]
* PIK3R2 (103055280): phosphatidylinositol 3-kinase regulatory subunit beta [K02649]
* PIK3R3 (103065132): phosphoinositide-3-kinase regulatory subunit alpha/beta/delta [K02649]
* PIK3R1 (103065975): phosphatidylinositol 3-kinase regulatory subunit alpha isoform X1 [K02649]
* PRKCA (103057756): protein kinase C alpha type [K02677; EC 2.7.11.13]
* HRAS (103065743): GTPase HRas [K02833]
* GSK3B (103066659): glycogen synthase kinase-3 beta isoform X1 [K03083; EC 2.7.11.26]
* SOS2 (103059323): son of sevenless homolog 2 isoform X1 [K03099]
* SOS1 (103066310): son of sevenless homolog 1 [K03099]
* CAPN2 (103056946): calpain-2 catalytic subunit [K03853; EC 3.4.22.53]
* VWF (103058879): von Willebrand factor [K03900]
* RASGRF1 (103060891): Ras-specific guanine nucleotide-releasing factor 1 [K04349]
* RAP1A (103065471): ras-related protein Rap-1A [K04353]
* EGF (103061516): epidermal growth factor [K04357]
* PDGFA (103066198): platelet-derived growth factor subunit A [K04359]
* EGFR (103050691): epidermal growth factor receptor isoform X1 [K04361; EC 2.7.10.1]
* PDGFRA (103067713): platelet-derived growth factor receptor alpha [K04363; EC 2.7.10.1]
* GRB2 (103062398): growth factor receptor-bound protein 2 isoform X2 [K04364]
* BRAF (103054585): serine/threonine-protein kinase B-raf isoform X1 [K04365; EC 2.7.11.1]
* RAF1 (103054563): RAF proto-oncogene serine/threonine-protein kinase isoform X1 [K04366; EC 2.7.11.1]
* MAP2K1 (103051071): dual specificity mitogen-activated protein kinase kinase 1 [K04368; EC 2.7.12.2]
* MAPK1 (103052178): mitogen-activated protein kinase 1 [K04371; EC 2.7.11.24]
* MAPK3 (103059169): mitogen-activated protein kinase 1 [K04371; EC 2.7.11.24]
* ELK1 (103050918): ETS domain-containing protein Elk-1 [K04375]
* RAC1 (103055010): ras-related C3 botulinum toxin substrate 1 [K04392]
* CDC42 (103053939): cell division control protein 42 homolog isoform X1 [K04393]
* PAK2 (103051423): serine/threonine-protein kinase PAK 2 [K04410; EC 2.7.11.1]
* FLNA (103063627): filamin-A [K04437]
* 103061256: crk-like protein [K04438]
* CRKL (103066707): crk-like protein [K04438]
* MAPK10 (103049456): mitogen-activated protein kinase 10 isoform X1 [K04440; EC 2.7.11.24]
* MAPK9 (103059296): mitogen-activated protein kinase 9 isoform X1 [K04440; EC 2.7.11.24]
* 103060996: mitogen-activated protein kinase 8 [K04440; EC 2.7.11.24]
* JUN (103057921): transcription factor AP-1 [K04448]
* AKT2 (103055559): RAC-beta serine/threonine-protein kinase [K04456; EC 2.7.11.1]
* AKT3 (103058510): RAC-gamma serine/threonine-protein kinase isoform X1 [K04456; EC 2.7.11.1]
* AKT1 (103061866): RAC-alpha serine/threonine-protein kinase [K04456; EC 2.7.11.1]
* CCND1 (103066913): G1/S-specific cyclin-D1 [K04503]
* 103048136: transforming protein RhoA-like [K04513]
* RHOA (103049329): transforming protein RhoA [K04513]
* ROCK1 (103059736): rho-associated protein kinase 1 [K04514; EC 2.7.11.39]
* THBS3 (103049428): thrombospondin 2/3/4/5 [K04659]
* THBS4 (103057878): thrombospondin 2/3/4/5 [K04659]
* THBS2 (103065576): thrombospondin 2/3/4/5 [K04659]
* COMP (103067390): thrombospondin 2/3/4/5 [K04659]
* XIAP (103053668): E3 ubiquitin-protein ligase XIAP [K04725; EC 2.3.2.27]
* IGF1R (103049336): insulin-like growth factor 1 receptor [K05087; EC 2.7.10.1]
* PDGFRB (103051588): platelet-derived growth factor receptor beta [K05089; EC 2.7.10.1]
* FLT1 (103048455): vascular endothelial growth factor receptor 1 [K05096; EC 2.7.10.1]
* 103057723: vascular endothelial growth factor receptor kdr-like [K05096; EC 2.7.10.1]
* FLT4 (103068185): vascular endothelial growth factor receptor 3-like [K05097; EC 2.7.10.1]
* KDR (103063796): kinase insert domain protein receptor [K05098; EC 2.7.10.1]
* MET (103067929): hepatocyte growth factor receptor isoform X2 [K05099; EC 2.7.10.1]
* VEGFA (103060055): vascular endothelial growth factor A [K05448]
* VEGFB (103062159): vascular endothelial growth factor A [K05448]
* VEGFC (103050857): vascular endothelial growth factor C/D [K05449]
* VEGFD (103066682): vascular endothelial growth factor C/D [K05449]
* PDGFC (103051428): platelet derived growth factor C/D [K05450]
* PDGFD (103065334): platelet derived growth factor C/D [K05450]
* IGF1 (103062109): insulin-like growth factor I isoform X1 [K05459]
* HGF (103063662): hepatocyte growth factor [K05460]
* LAMC1 (103051961): laminin, gamma 1 [K05635]
* LAMB1 (103059637): laminin, beta 1 [K05636]
* LAMA2 (103051723): laminin, alpha 1/2 [K05637]
* LAMA1 (103061662): laminin, alpha 1/2 [K05637]
* ACTB (103050159): actin-like protein 8 [K05692]
* ACTG1 (103063147): actin, cytoplasmic 2 [K05692]
* ACTN1 (103053907): actinin alpha 1/4 [K05699]
* ACTN4 (103054269): actinin alpha 1/4 [K05699]
* VCL (103065712): vinculin [K05700]
* FYN (103062202): tyrosine-protein kinase Fyn isoform X1 [K05703; EC 2.7.10.2]
* SRC (103068084): proto-oncogene tyrosine-protein kinase Src [K05704; EC 2.7.10.2]
* FN1 (103048603): fibronectin isoform X4 [K05717]
* ITGB1 (103060558): integrin beta 1 [K05719]
* PTK2 (103060776): focal adhesion kinase 1 isoform X1 [K05725; EC 2.7.10.2]
* BCAR1 (103054416): breast cancer anti-estrogen resistance 1 [K05726]
* VAV2 (103049334): guanine nucleotide exchange factor VAV [K05730]
* VAV1 (103066764): guanine nucleotide exchange factor VAV [K05730]
* ARHGAP35 (103053947): glucocorticoid receptor DNA-binding factor 1 [K05732]
* PAK3 (103051014): serine/threonine-protein kinase PAK 3 [K05733; EC 2.7.11.1]
* PAK4 (103068027): LOW QUALITY PROTEIN: serine/threonine-protein kinase PAK 4 [K05734; EC 2.7.11.1]
* PAK6 (103058713): serine/threonine-protein kinase PAK 6 [K05735; EC 2.7.11.1]
* PAK5 (103058150): serine/threonine-protein kinase PAK 5 [K05736; EC 2.7.11.1]
* DIAPH1 (103057507): diaphanous 1 [K05740]
* PXN (103058546): paxillin [K05760]
* COL1A2 (103053762): collagen type I alpha [K06236]
* COL1A1 (103055359): collagen type I alpha [K06236]
* COL4A1 (103050392): collagen type IV alpha [K06237]
* COL4A2 (103053883): collagen type IV alpha [K06237]
* COL4A3 (103056355): collagen type IV alpha [K06237]
* COL4A4 (103056584): collagen type IV alpha [K06237]
* COL4A6 (103056708): collagen type IV alpha [K06237]
* COL4A5 (103057504): collagen type IV alpha [K06237]
* COL6A1 (103051121): collagen alpha-1(VI) chain [K06238]
* 103053334: collagen alpha-6(VI) chain-like [K06238]
* COL6A3 (103065050): collagen alpha-3(VI) chain isoform X13 [K06238]
* LAMA3 (103049345): laminin subunit alpha-3 [K06240]
* LAMA4 (103058868): laminin, alpha 4 [K06241]
* 103063208: laminin subunit beta-4-like [K06243]
* LAMB3 (103060496): laminin, beta 3 [K06244]
* LAMB4 (103061084): laminin, beta 4 [K06245]
* LAMC2 (103051722): laminin, gamma 2 [K06246]
* LAMC3 (103065626): laminin, gamma 3 [K06247]
* CHAD (103062184): chondroadherin [K06248]
* RELN (103057030): reelin [K06249; EC 3.4.21.-]
* SPP1 (103051467): osteopontin [K06250]
* VTN (103059864): vitronectin [K06251]
* TNXB (103054522): tenascin [K06252]
* 103058559: tenascin [K06252]
* TNC (103062815): tenascin [K06252]
* TNR (103065293): tenascin [K06252]
* TNN (103067140): tenascin [K06252]
* IBSP (103067946): integrin binding sialoprotein [K06253]
* PPP1CC (103056218): serine/threonine-protein phosphatase PP1-gamma catalytic subunit [K06269; EC 3.1.3.16]
* PPP1CA (103057409): serine/threonine-protein phosphatase PP1-alpha catalytic subunit [K06269; EC 3.1.3.16]
* PPP1CB (103062218): serine/threonine-protein phosphatase PP1-beta catalytic subunit [K06269; EC 3.1.3.16]
* PPP1R12A (103053749): protein phosphatase 1 regulatory subunit 12A [K06270]
* TLN2 (103057646): talin [K06271]
* TLN1 (103066964): talin [K06271]
* ILK (103059609): integrin-linked protein kinase [K06272; EC 2.7.11.1]
* ZYX (103052508): zyxin [K06273]
* VASP (103051270): vasodilator-stimulated phosphoprotein [K06274]
* PARVG (103048977): parvin [K06275]
* PARVA (103054724): parvin [K06275]
* PARVB (103063552): parvin [K06275]
* PDPK1 (103067411): 3-phosphoinositide-dependent protein kinase 1 [K06276; EC 2.7.11.1]
* RAPGEF1 (103062364): rap guanine nucleotide exchange factor 1 [K06277]
* CAV1 (103067393): caveolin 1 [K06278]
* SHC1 (103049298): SHC-transforming protein 1 isoform X1 [K06279]
* ITGA2B (103054796): integrin alpha 2B [K06476]
* ITGA1 (103067784): integrin alpha 1 [K06480]
* ITGA2 (103048386): integrin alpha 2 [K06481]
* ITGA3 (103048286): integrin alpha 3 [K06482]
* ITGA4 (103059886): integrin alpha 4 [K06483]
* ITGA5 (103062319): integrin alpha-5 [K06484]
* ITGA6 (103053454): integrin alpha 6 [K06485]
* ITGAV (103060270): integrin alpha V [K06487]
* ITGB3 (103060352): integrin beta-3 [K06493]
* ITGB4 (103048232): integrin beta 4 [K06525]
* ITGA7 (103064537): integrin alpha 7 [K06583]
* ITGA9 (103057028): integrin alpha 9 [K06585]
* 103063978: integrin alpha 9 [K06585]
* ITGA10 (103049358): integrin alpha 10 [K06586]
* ITGA11 (103060809): integrin alpha 11 [K06587]
* ITGB5 (103054002): integrin beta 5 [K06588]
* ITGB6 (103067112): integrin beta 6 [K06589]
* ITGB7 (103048661): integrin beta 7 [K06590]
* ITGB8 (103061708): integrin beta 8 [K06591]
* RAP1B (103064511): ras-related protein Rap-1b [K07836]
* RAC2 (103057074): ras-related C3 botulinum toxin substrate 2 [K07860]
* RAC3 (103065986): ras-related C3 botulinum toxin substrate 3 [K07861]
* COL9A2 (103059142): collagen type IX alpha [K08131]
* COL9A1 (103059269): collagen type IX alpha [K08131]
* CCND3 (103060947): G1/S-specific cyclin-D3 [K10152]
* MYL2 (103055734): myosin regulatory light chain 2 [K10351]
* PPP1R12B (103051701): protein phosphatase 1 regulatory subunit 12B [K12329]
* MYL5 (103060382): myosin regulatory light chain 5 [K12753]
* MYL7 (103062019): myosin regulatory light chain 7 [K12754]
* MYL9 (103055069): myosin regulatory light chain 9 [K12755]
* MYL10 (103059539): myosin regulatory light chain 10 [K12756]
* 103060959: myosin regulatory light chain 12 [K12757]
* MYL11 (103065656): fast skeletal myosin light chain 2 [K12758]
* 103065936: caveolin 3 [K12959]
* 103050939: dedicator of cytokinesis protein 1 [K13708]
* ARHGAP5 (103064716): Rho GTPase-activating protein 5 [K13709]
* BIRC2 (103052845): baculoviral IAP repeat-containing protein 2 [K16060]
* THBS1 (103054107): thrombospondin 1 [K16857]
* 103050803: placenta growth factor [K16859]
* PGF (103067148): placenta growth factor [K16859]
* PDGFB (103054969): platelet-derived growth factor subunit B [K17386]
* SHC2 (103061599): LOW QUALITY PROTEIN: SHC-transforming protein 2 [K17447]
* SHC3 (103061531): SHC-transforming protein 3 [K17448]
* SHC4 (103055438): SHC-transforming protein 4 isoform X1 [K17449]
* PPP1R12C (103051816): protein phosphatase 1 regulatory subunit 12C [K17457]
* PRKCB (103052622): protein kinase C beta type [K19662; EC 2.7.11.13]
* 103067105: protein kinase C beta type [K19662; EC 2.7.11.13]
* PRKCG (103055466): protein kinase C gamma type [K19663; EC 2.7.11.13]
* COL2A1 (103059733): collagen type II alpha [K19719]
* EMP1 (103061727): epithelial membrane protein 1 [K26255]
* EMP2 (103065248): epithelial membrane protein 2 [K26256]
* FLNB (103064197): filamin-B [K27392]
